Alpha-ribazole biosynthesis in Vibrio chagasii

Class: Nucleoside biosynthesis. Proteins placed by automatic annotation (unreviewed entries).

Sub-pathway: alpha-ribazole from 5,6-dimethylbenzimidazole
Step 1 of 2: nicotinate-nucleotide--dimethylbenzimidazole phosphoribosyltransferase (EC 2.4.2.21). Genes: cobT (BTO10_15090, A0A2S7VEQ7)
  5,6-dimethylbenzimidazole + nicotinate beta-D-ribonucleotide = alpha-ribazole 5'-phosphate + nicotinate + H(+) [RHEA:11196]
